Organism: Erythranthe guttata

Inferred computationally, by protein orthology, from the curated rice pathway; names of forms and residue numbers follow that pathway's proteins.

Steps:

Reaction 1: Expression of ARF3
Outputs: Migut.M01096.1
Location: nucleoplasm

Participating genes (1): Migut.M01096.1

Name of the pathway: Lateral root emergence
Plant Reactome R-MGU-9675304; GO: lateral root development (GO:0048527)

Parent pathway: Lateral root development